N(7)-methylguanine-tRNA biosynthesis in Paramesorhizobium salinisoli

Class: tRNA modification. Proteins placed by automatic annotation (unreviewed entries).

Member: tRNA (guanine(46)-N(7))-methyltransferase (EC 2.1.1.33). Genes: trmB (DUT91_06320, A0A368K6P3)
  guanosine(46) in tRNA + S-adenosyl-L-methionine = N(7)-methylguanosine(46) in tRNA + S-adenosyl-L-homocysteine [RHEA:42708]
